One subsystem of Lelliottia_amnigena_S3_bc3__testmultiplegenomes_RAST_fbamodel_SEED_model (TheMEMOLab/SalmonMicrobialGenomeAtlas_SMGA), a genome-scale metabolic model of Lelliottia amnigena: 3 reactions and 7 genes.
The model file names no subsystems; reactions are grouped by the subsystem or pathway that their identifiers have in BiGG, VMH, KEGG or MetaCyc, so a group may be only a fragment of its pathway.

1. R Butane 2 3 diol NAD plus oxidoreductase, EC 1.1.1.4
   NAD + BDOH ⇌ NADH + H+ + (-)-acetoin  (cytosol_0)
   Genes: Lelliottia_amnigena_S3_bc3__testmultiplegenomes.RAST.CDS.33 or Lelliottia_amnigena_S3_bc3__testmultiplegenomes.RAST.CDS.34

2. S 2 Hydroxy 2 methyl 3 oxobutanoate carboxy lyase, EC 4.1.1.5
   H+ + (2S)-2-hydroxy-2-methyl-3-oxobutanoate → CO2 + (-)-acetoin  (cytosol_0)
   Genes: Lelliottia_amnigena_S3_bc3__testmultiplegenomes.RAST.CDS.36 or Lelliottia_amnigena_S3_bc3__testmultiplegenomes.RAST.CDS.37

3. Acetoacetate:CoA ligase (AMP-forming), EC 6.2.1.16
   ATP + CoA + Acetoacetate → PPi + AMP + H+ + Acetoacetyl-CoA  (cytosol_0)
   Genes: Lelliottia_amnigena_S3_bc3__testmultiplegenomes.RAST.CDS.4524 or Lelliottia_amnigena_S3_bc3__testmultiplegenomes.RAST.CDS.465 or Lelliottia_amnigena_S3_bc3__testmultiplegenomes.RAST.CDS.466

Genes: Lelliottia_amnigena_S3_bc3__testmultiplegenomes.RAST.CDS.33, Lelliottia_amnigena_S3_bc3__testmultiplegenomes.RAST.CDS.34, Lelliottia_amnigena_S3_bc3__testmultiplegenomes.RAST.CDS.36, Lelliottia_amnigena_S3_bc3__testmultiplegenomes.RAST.CDS.37, Lelliottia_amnigena_S3_bc3__testmultiplegenomes.RAST.CDS.4524, Lelliottia_amnigena_S3_bc3__testmultiplegenomes.RAST.CDS.465, Lelliottia_amnigena_S3_bc3__testmultiplegenomes.RAST.CDS.466

Subsystem: Butanoate metabolism